(R)-pantothenate biosynthesis in Pseudomonas nabeulensis

Class: Cofactor biosynthesis. Proteins placed by automatic annotation (unreviewed entries).

Sub-pathway: (R)-pantoate from 3-methyl-2-oxobutanoate
Step 1 of 2: 3-methyl-2-oxobutanoate hydroxymethyltransferase (EC 2.1.2.11). Genes: panB (DYL61_25340, A0A4Z0AM68)
  (6R)-5,10-methylene-5,6,7,8-tetrahydrofolate + 3-methyl-2-oxobutanoate + H2O = 2-dehydropantoate + (6S)-5,6,7,8-tetrahydrofolate [RHEA:11824]
Step 2 of 2: 2-dehydropantoate 2-reductase (EC 1.1.1.169). Genes: DYL61_17395 (A0A4Z0B1C3), DYL61_02860 (A0A4Z0BBK4)
  (R)-pantoate + NADP(+) = 2-dehydropantoate + NADPH + H(+) [RHEA:16233]

Sub-pathway: (R)-pantothenate from (R)-pantoate and beta-alanine
Step 1 of 1: pantoate--beta-alanine ligase (AMP-forming) (EC 6.3.2.1). Genes: panC (DYL61_25335, A0A4Z0ANC9)
  (R)-pantoate + beta-alanine + ATP = (R)-pantothenate + AMP + diphosphate + H(+) [RHEA:10912]
